Carbohydrate metabolism > nucleotide sugar biosynthesis > UDP-D-xylose biosynthesis > UDP-D-glucuronic acid decarboxylase
Lupinus albus, MapMan bin assignment (PLAZA 5.0)

Identifier: 3.13.5.1
Parent bin: Carbohydrate metabolism > nucleotide sugar biosynthesis > UDP-D-xylose biosynthesis

Genes assigned to this bin (19):
Lalb_Chr01g0003751, Lalb_Chr01g0019141, Lalb_Chr01g0019151, Lalb_Chr02g0143271, Lalb_Chr02g0143281, Lalb_Chr02g0153291, Lalb_Chr02g0153301, Lalb_Chr03g0026771, Lalb_Chr06g0163531, Lalb_Chr06g0171111, Lalb_Chr07g0177801, Lalb_Chr15g0083441, Lalb_Chr18g0046971, Lalb_Chr18g0046991, Lalb_Chr18g0051581, Lalb_Chr19g0137741, Lalb_Chr20g0113091, Lalb_Chr20g0113101, Lalb_Chr24g0394221
